Organism: Quercus lobata
Source: MapMan bin assignment (PLAZA 5.0)

Genes assigned to this bin (2):
- SEC15A (exocyst complex component sec15A)
- SEC15B (exocyst complex component sec15B)

MapMan bin: Vesicle trafficking > exocytic trafficking > Exocyst complex > component SEC15
Identifier: 22.5.1.7
Parent bin: Vesicle trafficking > exocytic trafficking > Exocyst complex
